CDP-diacylglycerol biosynthesis in Allomuricauda ruestringensis DSM 13258

Class: Phospholipid metabolism. Proteins placed by automatic annotation (unreviewed entries).

Sub-pathway: CDP-diacylglycerol from sn-glycerol 3-phosphate
Step 3 of 3: phosphatidate cytidylyltransferase (EC 2.7.7.41). Genes: Murru_2113 (G2PLR5)
  a 1,2-diacyl-sn-glycero-3-phosphate + CTP + H(+) = a CDP-1,2-diacyl-sn-glycerol + diphosphate [RHEA:16229]
